Organism: Quercus lobata
Source: ValleyoakCyc enzyme list, placed on PMN pathways by enzyme name (computationally predicted pathway/genome database)

Reactions in order:
1. L-tyrosine + 2-oxoglutarate <=> 3-(4-hydroxyphenyl)pyruvate + L-glutamate (EC 2.6.1.1, 2.6.1.57, 2.6.1.5, 2.6.1.27)
   enzyme: tyrosine aminotransferase, encoded by QL03P058594, QL04P095910, QL04P095934, QL05P025707, QL08P023827, QL08P039883, QL08P039922, QL08P039939, QL08P039976, QL02P059695, QL02P059702, QL12P039426, QL93P0206_0022, QL93P0206_0027

Genes (14): QL03P058594, QL04P095910, QL04P095934, QL05P025707, TAT7, QL08P039883, QL08P039922, QL08P039939, QL08P039976, QL02P059695, QL02P059702, ACS12, QL93P0206_0022, QL93P0206_0027

Pathway name: 4-hydroxyphenylpyruvate biosynthesis

Identifier: PWY-5886
Synonyms: 4-hydroxyphenylpyruvic acid biosynthesis
Pathway class: Aromatic Compound Biosynthesis
Part of: superpathway of plastoquinol biosynthesis
Evidence in the reference record: computational

Summary (from the reference record of this pathway):
The conversion of L-tyrosine to 3-(4-hydroxyphenyl)pyruvate by an aminotransferase is a common reaction, found in most organisms. In some organisms it is part of degradative pathways (as in L-tyrosine degradation I) while in others it is part of biosynthetic pathways (as in plastoquinol-9 biosynthesis I). 3-(4-hydroxyphenyl)pyruvate is an central precursor, which is used for the synthesis of primary metabolites such as plastoquinone-9 and vitamin E, both important quinones found in all oxygenic photosynthetic organisms, as well as secondary metabolites, such as rosmarinate.
